A KEGG organism pathway
Organism: Corynebacterium crudilactis (Prokaryotes > Bacteria > Actinomycetota > Corynebacterium)
Genes are placed on KEGG's reference pathway by orthology. The organism may not use every step.

## Reaction sequence 1
(1) 3-Phospho-D-glycerate => 3-Phosphonooxypyruvate. 3-Phospho-D-glycerate + NAD+ <=> 3-Phosphonooxypyruvate + NADH + H+ (R01513, EC 1.1.1.95). Catalysed by D-3-phosphoglycerate dehydrogenase / 2-oxoglutarate reductase: ccrud_06135.
(2) 3-Phosphonooxypyruvate => O-Phospho-L-serine. O-Phospho-L-serine + 2-Oxoglutarate <=> 3-Phosphonooxypyruvate + L-Glutamate (R04173, EC 2.6.1.52). Catalysed by phosphoserine aminotransferase: ccrud_04080.
(3) O-Phospho-L-serine => L-Serine. O-Phospho-L-serine + H2O <=> L-Serine + Orthophosphate (R00582, EC 3.1.3.3). Catalysed by phosphoserine phosphatase: ccrud_11330.

## Reaction sequence 2 (genes listed for only part of it)
(1) D-Ribulose 5-phosphate + Formaldehyde => D-arabino-Hex-3-ulose 6-phosphate. Reaction R05338. No gene is listed for this step.
(2) D-arabino-Hex-3-ulose 6-phosphate => D-Fructose 6-phosphate. Reaction R05339. No gene is listed for this step.
(3) D-Fructose 6-phosphate => D-Fructose 1,6-bisphosphate. ATP + D-Fructose 6-phosphate <=> ADP + D-Fructose 1,6-bisphosphate (R00756, EC 2.7.1.11). Catalysed by ATP-dependent phosphofructokinase / diphosphate-dependent phosphofructokinase: ccrud_06010.
(4) D-Fructose 1,6-bisphosphate <=> D-Glyceraldehyde 3-phosphate. D-Fructose 1,6-bisphosphate <=> Glycerone phosphate + D-Glyceraldehyde 3-phosphate (R01068, EC 4.1.2.13). Catalysed by fructose-bisphosphate aldolase, class II: ccrud_12490.

## Further reactions
- Glycine => L-Serine. 5,10-Methylenetetrahydrofolate + Glycine + H2O <=> Tetrahydrofolate + L-Serine (R00945, EC 2.1.2.1). Catalysed by glycine hydroxymethyltransferase: ccrud_04895.
- 2-Phospho-D-glycerate <=> Phosphoenolpyruvate. 2-Phospho-D-glycerate <=> Phosphoenolpyruvate + H2O (R00658, EC 4.2.1.11). Catalysed by enolase 1/2/3: ccrud_04810.
- Phosphoenolpyruvate => Oxaloacetate. Orthophosphate + Oxaloacetate <=> H2O + Phosphoenolpyruvate + CO2 (R00345, EC 4.1.1.31). Catalysed by phosphoenolpyruvate carboxylase: ccrud_07655.
- Oxaloacetate => (S)-Malate. (S)-Malate + NAD+ <=> Oxaloacetate + NADH + H+ (R00342, EC 1.1.1.37). Catalysed by malate dehydrogenase: ccrud_10585.
- Acetate <=> Acetyl phosphate. ATP + Acetate <=> ADP + Acetyl phosphate (R00315, EC 2.7.2.1). Catalysed by acetate kinase: ccrud_12430.
- Acetyl phosphate <=> Acetyl-CoA. Acetyl-CoA + Orthophosphate <=> CoA + Acetyl phosphate (R00230, EC 2.3.1.8). Catalysed by phosphate acetyltransferase: ccrud_12435.
- (2R)-3-Sulfolactate => 3-Sulfopyruvate. (2R)-3-Sulfolactate + NAD+ <=> 3-Sulfopyruvate + NADH + H+ (R07136, EC 1.1.1.37). Catalysed by malate dehydrogenase: ccrud_10585.
- D-Fructose 1,6-bisphosphate => D-Fructose 6-phosphate. D-Fructose 1,6-bisphosphate + H2O <=> D-Fructose 6-phosphate + Orthophosphate (R00762, EC 3.1.3.11). Catalysed by fructose-1,6-bisphosphatase II: ccrud_04985.
- L-Serine => 5,10-Methylenetetrahydromethanopterin. L-Serine + 5,6,7,8-Tetrahydromethanopterin <=> 5,10-Methylenetetrahydromethanopterin + Glycine + H2O (R09099, EC 2.1.2.1). Catalysed by glycine hydroxymethyltransferase: ccrud_04895.
- 2-Phospho-D-glycerate <=> 3-Phospho-D-glycerate (R01518, EC 5.4.2.11). Catalysed by 2,3-bisphosphoglycerate-dependent phosphoglycerate mutase: ccrud_02115.
- Pyruvate => Phosphoenolpyruvate. ATP + Pyruvate + H2O <=> AMP + Phosphoenolpyruvate + Orthophosphate (R00199, EC 2.7.9.2). Catalysed by pyruvate, water dikinase: ccrud_02815, ccrud_02810.
- Trimethylamine => Trimethylamine N-oxide. Trimethylamine + NADPH + H+ + Oxygen <=> Trimethylamine N-oxide + NADP+ + H2O (R05623, EC 1.14.13.148). Catalysed by trimethylamine monooxygenase: ccrud_05510.

The pathway described above: Methane metabolism - Corynebacterium crudilactis
KEGG pathway ccjz00680
Class: Metabolism > Energy metabolism

Methane is metabolized principally by methanotrophs and methanogens in the global carbon cycle. Methanotrophs consume methane as the only source of carbon, while methanogens produce methane as a metabolic byproduct. Methylotrophs, which are microorganisms that can obtain energy for growth by oxidizing one-carbon compounds, such as methanol and methane, are situated between methanotrophs and methanogens. Methanogens can obtain energy for growth by converting a limited number of substrates to methane under anaerobic conditions. Three types of methanogenic pathways are known: CO2 to methane, methanol to methane, and acetate to methane. Methanogens use 2-mercaptoethanesulfonate (CoM; coenzyme M) as the terminal methyl carrier in methanogenesis and have four enzymes for CoM biosynthesis. Coenzyme B-Coenzyme M heterodisulfide reductase (Hdr), requiring for the final reaction steps of methanogenic pathway, is divided into two types: cytoplasmic HdrABC in most methanogens and membrane-bound HdrED in Methanosarcina species. In methanotrophs and methyltrophs methane is oxidized to form formaldehyde, which is at the diverging point for further oxidation to CO2 for energy source and assimilation for biosynthesis. There are three pathways that convert formaldehyde to C2 or C3 compounds: serine pathway, ribulose monophosphate pathway, and xylulose monophosphate pathway. The first two pathways are found in prokaryotes and the third is found in yeast. As a special case of methylotrophs, various amines can be used as carbon sources in trimethylamine metabolism.

## Modules complete in this genome
- Serine biosynthesis, glycerate-3P => serine (M00020)
